Organism: Pan troglodytes

Ligands in cell-cell communication lists:
- AGRP: listed by ConnectomeDB2025; inferred from the human pair; PMID 11461706
- ANGPTL4: listed by ConnectomeDB2025; inferred from the human pair; PMID 29017031
- CCL5: listed by ConnectomeDB2025; inferred from the human pair; PMID 14637022
- CXCL8: listed by ConnectomeDB2025; inferred from the human pair; PMID 12902511
- FGF2 (Fibroblast growth factor 2): listed by ConnectomeDB2025; inferred from the human pair; PMID 15226297, 16982797
- HGF: listed by ConnectomeDB2025; inferred from the human pair; PMID 11830493
- LACRT: listed by ConnectomeDB2025; inferred from the human pair; PMID 16982797
- MDK: listed by ConnectomeDB2025; inferred from the human pair; PMID 15226297, 9089390
- PTN: listed by ConnectomeDB2025; inferred from the human pair; PMID 15226297
- SCGB3A2: listed by ConnectomeDB2025; inferred from the human pair; PMID 30526845
- THBS1: listed by ConnectomeDB2025; inferred from the human pair; PMID 11257118
- TNFSF13: listed by ConnectomeDB2025; inferred from the human pair; PMID 15846369

Receptor: SDC1